Organism: Aphanomyces stellatus. Proteins placed by automatic annotation (unreviewed entries).

Member: diacylglycerol O-acyltransferase (EC 2.3.1.20); long-chain-alcohol O-fatty-acyltransferase (EC 2.3.1.75). Genes: Aste57867_8429 (ASTE57867_8429, A0A485KK76), Aste57867_8430 (ASTE57867_8430, A0A485KK97)
  an acyl-CoA + a 1,2-diacyl-sn-glycerol = a triacyl-sn-glycerol + CoA [RHEA:10868]
  a long chain fatty alcohol + a fatty acyl-CoA = a long-chain alcohol wax ester + CoA [RHEA:38443]

Pathway: triacylglycerol biosynthesis (glycerolipid metabolism) in Aphanomyces stellatus.
